Pathway: Streptomycin biosynthesis - Roseivirga spongicola
KEGG pathway rsr00521
Organism: Roseivirga spongicola (Prokaryotes > Bacteria > Bacteroidota > Roseivirga)
Projected from a reference pathway through KEGG orthologs, so not all of it need apply to this organism.
Class: Metabolism > Biosynthesis of other secondary metabolites

dTDP-L-Rha biosynthesis, Glc-1P => dTDP-L-Rha (module M00793, complete in this genome)
1) D-Glucose 1-phosphate => dTDP-glucose. dTTP + D-Glucose 1-phosphate <=> Diphosphate + dTDP-glucose (R02328, EC 2.7.7.24). Catalysed by glucose-1-phosphate thymidylyltransferase: rfbA (T7867_07105).
2) dTDP-glucose => dTDP-4-oxo-6-deoxy-D-glucose. dTDP-glucose <=> dTDP-4-oxo-6-deoxy-D-glucose + H2O (R06513, EC 4.2.1.46). Catalysed by dTDP-glucose 4,6-dehydratase: rfbB (T7867_07110), T7867_07530.
3) dTDP-4-oxo-6-deoxy-D-glucose <=> dTDP-4-dehydro-beta-L-rhamnose (R06514, EC 5.1.3.13). Catalysed by dTDP-4-dehydrorhamnose 3,5-epimerase: rfbC (T7867_07675).
4) dTDP-4-dehydro-beta-L-rhamnose => dTDP-L-rhamnose. dTDP-L-rhamnose + NADP+ <=> dTDP-4-dehydro-beta-L-rhamnose + NADPH + H+ (R02777, EC 1.1.1.133). Catalysed by dTDP-4-dehydrorhamnose reductase: T7867_04975.

Further reactions
* D-Glucose 1-phosphate <=> D-Glucose 6-phosphate (R08639, EC 5.4.2.2). Catalysed by phosphoglucomutase: T7867_14285.
* 1D-myo-Inositol 3-phosphate => myo-Inositol. 1D-myo-Inositol 3-phosphate + H2O <=> myo-Inositol + Orthophosphate (R01187, EC 3.1.3.25). Catalysed by myo-inositol-1(or 4)-monophosphatase: T7867_05385.
* D-Glucose => D-Glucose 6-phosphate. ATP + D-Glucose <=> ADP + D-Glucose 6-phosphate (R00299, EC 2.7.1.2). Catalysed by glucokinase: T7867_03010.

Modules complete in this genome
* dTDP-L-Rha biosynthesis, Glc-1P => dTDP-L-Rha (M00793)
